A KEGG organism pathway
Organism: Pectobacterium aquaticum (Prokaryotes > Bacteria > Enterobacteria > Pectobacterium)
Derived from the reference map by orthology, which does not show that the pathway is active here.

[Genes]
* tolC (DMB82_0001580): outer membrane channel protein TolC [K12340]
* DMB82_0017845: TolC family protein [K12340]
* gspD (DMB82_0007010): type II secretion system secretin GspD [K02453]
* gspS (DMB82_0006985): type II secretion system pilot lipoprotein GspS [K02465]
* gspC (DMB82_0007005): type II secretion system protein GspC [K02452]
* gspF (DMB82_0007020): type II secretion system inner membrane protein GspF [K02455]
* gspG (DMB82_0007025): type II secretion system major pseudopilin GspG [K02456]
* gspH (DMB82_0007030): type II secretion system minor pseudopilin GspH [K02457]
* gspI (DMB82_0007035): type II secretion system minor pseudopilin GspI [K02458]
* gspJ (DMB82_0007040): type II secretion system minor pseudopilin GspJ [K02459]
* gspK (DMB82_0007045): type II secretion system minor pseudopilin GspK [K02460]
* gspL (DMB82_0007050): type II secretion system protein GspL [K02461]
* DMB82_0007055: type II secretion system protein M [K02462]
* gspE (DMB82_0007015): type II secretion system ATPase GspE [K02454; EC 7.4.2.8]
* DMB82_0007065: A24 family peptidase [K02464; EC 3.4.23.43, 2.1.1.-]
* secD (DMB82_0015250): protein translocase subunit SecD [K03072]
* secF (DMB82_0015245): protein translocase subunit SecF [K03074]
* secE (DMB82_0000965): preprotein translocase subunit SecE [K03073]
* secG (DMB82_0003520): preprotein translocase subunit SecG [K03075]
* secY (DMB82_0018295): preprotein translocase subunit SecY [K03076]
* yajC (DMB82_0015255): preprotein translocase subunit YajC [K03210]
* yidC (DMB82_0020705): membrane protein insertase YidC [K03217]
* secA (DMB82_0017120): preprotein translocase subunit SecA [K03070; EC 7.4.2.8]
* secM (DMB82_0017125): secA translation cis-regulator SecM [K13301]
* ftsY (DMB82_0000450): signal recognition particle-docking protein FtsY [K03110]
* secB (DMB82_0019515): protein-export chaperone SecB [K03071]
* ffh (DMB82_0005440): signal recognition particle protein [K03106; EC 3.6.5.4]
* tatA (DMB82_0019385): Sec-independent protein translocase subunit TatA [K03116]
* tatB (DMB82_0019380): Sec-independent protein translocase protein TatB [K03117]
* tatC (DMB82_0019375): Sec-independent protein translocase subunit TatC [K03118]
* tatA (DMB82_0014620): Sec-independent protein translocase subunit TatA [K03425]
* DMB82_0012955: lytic transglycosylase domain-containing protein [K03194]
* DMB82_0012960: TrbC/VirB2 family protein [K03197]
* DMB82_0012970: type IV secretion system protein [K03200]
* virB9 (DMB82_0012995): P-type conjugative transfer protein VirB9 [K03204]
* DMB82_0012980: type IV secretion system protein [K03201]
* DMB82_0012990: type IV secretion system protein [K03203]
* DMB82_0013000: TrbI/VirB10 family protein [K03195]
* DMB82_0012965: VirB3 family type IV secretion system protein [K03199; EC 7.4.2.8]
* virB11 (DMB82_0013005): P-type DNA transfer ATPase VirB11 [K03196; EC 7.4.2.8]
* vgrG (DMB82_0000270): type VI secretion system tip protein VgrG [K11904]
* DMB82_0000405: type VI secretion system tip protein VgrG [K11904]
* DMB82_0005180: type VI secretion system tip protein VgrG [K11904]
* DMB82_0000275: Hcp family type VI secretion system effector [K11903]
* DMB82_0005175: Hcp family type VI secretion system effector [K11903]
* tssJ (DMB82_0005120): type VI secretion system lipoprotein TssJ [K11906]
* tssM (DMB82_0005155): type VI secretion system membrane subunit TssM [K11891]
* icmH (DMB82_0005130): type IVB secretion system protein IcmH/DotU [K11892]
* tssH (DMB82_0005135): type VI secretion system ATPase TssH [K11907]

[Compounds on the reference map, across all species]
ATP

Name of this pathway: Bacterial secretion system - Pectobacterium aquaticum
KEGG pathway paqu03070
Class: Environmental Information Processing > Membrane transport

Gram-negative bacteria secrete a wide range of proteins whose functions include biogenesis of organelles, such as pilli and flagella, nutrient acquisition, virulence, and efflux of drugs and other toxins. Six distinct secretion systems have been shown to mediate protein export through the inner and outer membranes of Gram-negative bacteria. These pathways are highly conserved throughout the Gram-negative bacterial species. In Gram-positive bacteria, secreted proteins are commonly translocated across the single membrane by the Sec pathway or the two-arginine (Tat) pathway.
